Bordetella pertussis VA-010
===========================

Carbohydrate-active enzymes of this genome, by CAZy family (locus or protein name [GenBank protein]).
Taxonomy ID: 520
Lineage: cellular organisms; Bacteria; Pseudomonadati; Pseudomonadota; Betaproteobacteria; Burkholderiales; Alcaligenaceae; Bordetella
Glycoside Hydrolases (GH) in 22 proteins; GlycosylTransferases (GT) in 32 proteins; Carbohydrate Esterases (CE) in 2 proteins; Carbohydrate-Binding Modules (CBM) in 7 proteins

GH3 (1): A8B87_11000 [ANT33763.1]
GH13 (4): A8B87_07895 [ANT35357.1]; A8B87_07865 [ANT35356.1]; A8B87_07905 (fragment) [ANT33256.1]; A8B87_07900 [ANT33255.1]
GH23 (2): A8B87_06575 [ANT33032.1]; A8B87_16965 [ANT35483.1]
GH23+CBM50+CBM50 (1): A8B87_17655 [ANT34904.1]
GH24 (1): A8B87_04820 [ANT32736.1]
GH31 (1): A8B87_15460 [ANT34530.1]
GH73 (1): A8B87_08145 [ANT33296.1]
GH77 (1): A8B87_07870 (fragment) [ANT33250.1]
GH102 (1): A8B87_17925 [ANT34947.1]
GH103 (2): A8B87_06065 [ANT32954.1]; A8B87_12175 [ANT33968.1]
GHnc (3): A8B87_10655 [ANT33708.1]; A8B87_18335 [ANT35013.1]; A8B87_09915 [ANT33592.1]
GT2 (5): A8B87_10385 [ANT33665.1]; A8B87_17770 [ANT34919.1]; A8B87_12950 [ANT34095.1]; A8B87_09435 (fragment) [ANT35377.1]; A8B87_18615 [ANT35059.1]
GT4 (13): A8B87_00605 [ANT31986.1]; A8B87_02055 [ANT32236.1]; A8B87_01770 [ANT32186.1]; A8B87_00590 [ANT31983.1]; A8B87_12945 [ANT34094.1]; A8B87_09455 (TviE) [ANT33518.1]; A8B87_17320 [ANT34847.1]; A8B87_16920 [ANT34779.1]; A8B87_12960 [ANT34097.1]; A8B87_12930 [ANT34091.1]; A8B87_17315 [ANT34846.1]; A8B87_17310 [ANT34845.1]; A8B87_17330 [ANT34849.1]
GT9 (2): A8B87_00565 [ANT31978.1]; A8B87_12915 [ANT34088.1]
GT19 (1): A8B87_08405 [ANT33340.1]
GT28 (1): A8B87_16620 [ANT34731.1]
GT30 (1): A8B87_00560 [ANT31977.1]
GT51 (4): A8B87_02140 [ANT32250.1]; A8B87_05915 [ANT32928.1]; A8B87_19085 [ANT35147.1]; A8B87_15160 [ANT35463.1]
GT104 (1): A8B87_10635 [ANT33704.1]
GT107+GT107 (1): A8B87_09480 [ANT33523.1]
GT119 (2): A8B87_16625 [ANT34732.1]; A8B87_18820 [ANT35097.1]
GT121 (1): A8B87_13755 [ANT34238.1]
CE4+GH153 (1): A8B87_10390 [ANT33666.1]
CE11 (1): A8B87_16590 [ANT34725.1]
CBM48+GH13 (3): A8B87_07890 [ANT33254.1]; A8B87_07885 [ANT33253.1]; A8B87_07880 [ANT33252.1]
CBM50 (3): A8B87_01965 [ANT32220.1]; A8B87_12300 [ANT33990.1]; A8B87_16100 [ANT34641.1]